Pathway: Viral life cycle - HIV-1 - Agromyces mangrovi Wang et al. 2018
KEGG pathway amav03250
Organism: Agromyces mangrovi Wang et al. 2018 (Prokaryotes > Bacteria > Actinomycetota > Agromyces)
The steps and any description are KEGG's general ones. This genome's genes are matched to them by orthology.
Class: Genetic Information Processing > Information processing in viruses

[Genes]
GCM10025877_15940: peptidyl-prolyl cis-trans isomerase [K03767; EC 5.2.1.8]
